L-methionine biosynthesis via salvage pathway in Rhizoctonia solani AG-1 IA

Class: Amino-acid biosynthesis. Proteins placed by automatic annotation (unreviewed entries).

Sub-pathway: S-methyl-5-thio-alpha-D-ribose 1-phosphate from S-methyl-5'-thioadenosine (phosphorylase route)
Step 1 of 1: S-methyl-5'-thioadenosine phosphorylase (EC 2.4.2.28). Genes: AG1IA_09270 (L8WIY0)
  S-methyl-5'-thioadenosine + phosphate = 5-(methylsulfanyl)-alpha-D-ribose 1-phosphate + adenine [RHEA:11852]

Sub-pathway: L-methionine from S-methyl-5-thio-alpha-D-ribose 1-phosphate
Step 1 of 6: S-methyl-5-thioribose-1-phosphate isomerase (EC 5.3.1.23). Genes: MRI1 (AG1IA_03445, L8X0G0)
  5-(methylsulfanyl)-alpha-D-ribose 1-phosphate = 5-(methylsulfanyl)-D-ribulose 1-phosphate [RHEA:19989]
Step 5 of 6: acireductone dioxygenase (Ni(2+)-requiring) (EC 1.13.11.53); acireductone dioxygenase (Fe(2+)-requiring) (EC 1.13.11.54). Genes: ADI1 (AG1IA_05080, L8WS00)
  1,2-dihydroxy-5-(methylsulfanyl)pent-1-en-3-one + O2 = 3-(methylsulfanyl)propanoate + CO + formate + 2 H(+) [RHEA:14161]
  1,2-dihydroxy-5-(methylsulfanyl)pent-1-en-3-one + O2 = 4-methylsulfanyl-2-oxobutanoate + formate + 2 H(+) [RHEA:24504]
